EMBL GEMs Jannaschia rubra CECT 5088: Vitamins and Cofactor Biosynthesis
Organism: Jannaschia rubra CECT 5088
3 reactions and 3 genes.
The model file names no subsystems; reactions are grouped by the subsystem or pathway that their identifiers have in BiGG, VMH, KEGG or MetaCyc, so a group may be only a fragment of its pathway.

- Coenzyme A + H2O -> 2 H+ + Pantetheine 4'-phosphate + Adenosine 3',5'-bisphosphate in the cytosol. Acyl Carrier Protein Synthase (EC 3.6.1.-), encoded by WP_055681986.1.
- 2 S-Adenosyl-L-methionine + Coproporphyrinogen III + 2 Nicotinamide adenine dinucleotide phosphate - reduced + 2 Ferredoxin (oxidized form 4:2) -> 2 CO2 + 2 5'-Deoxyadenosine + 2 H+ + 2 L-Methionine + 2 Nicotinamide adenine dinucleotide phosphate + Protoporphyrinogen IX + 2 Ferredoxin (reduced form 4:2) in the cytosol. Oxygen Independent coproporphyrinogen-III oxidase, encoded by WP_055682204.1.
- D-4'-Phosphopantothenate + CTP + L-Cysteine -> N-((R)-4-Phosphopantothenoyl)-L-cysteine + CDP + H+ + Phosphate in the cytosol. Phosphopantothenate-cysteine ligase (EC 6.3.2.5), encoded by WP_055682828.1.

Genes: WP_055681986.1, WP_055682204.1, WP_055682828.1